Oxidative phosphorylation in Aliidongia dinghuensis

Class: Energy metabolism. Proteins placed by automatic annotation (unreviewed entries).

Member: cytochrome-c oxidase (EC 7.1.1.9). Genes: ctaD (GCM10011611_22630, A0A8J2YSS8), coxN (GCM10011611_30550, A0A8J2YU50)
  4 Fe(II)-[cytochrome c] + O2 + 8 H(+)(in) = 4 Fe(III)-[cytochrome c] + 2 H2O + 4 H(+)(out) [RHEA:11436]
Other members. Genes: GCM10011611_42920 (A0A8J3E530)
